A KEGG organism pathway
Organism: Sorex araneus (European shrew) (Eukaryotes > Animals > Mammals > Eulipotyphla)
The steps and any description are KEGG's general ones. This genome's genes are matched to them by orthology.

[Reaction sequence 1]
(1) Palmitoyl-CoA => trans-Hexadec-2-enoyl-CoA. Palmitoyl-CoA + FAD <=> trans-Hexadec-2-enoyl-CoA + FADH2 (R01279, EC 1.3.3.6, 1.3.8.7, 1.3.8.8, 1.3.8.9). Catalysed by acyl-CoA oxidase: ACOX1 (101542693), ACOX3 (101556292); acyl-CoA dehydrogenase: ACADM (101545199); long-chain-acyl-CoA dehydrogenase: ACADL (101547913); very long chain acyl-CoA dehydrogenase: ACADVL (101545206).
(2) trans-Hexadec-2-enoyl-CoA <=> (S)-3-Hydroxyhexadecanoyl-CoA. (S)-3-Hydroxyhexadecanoyl-CoA <=> trans-Hexadec-2-enoyl-CoA + H2O (R04738, EC 4.2.1.17). Catalysed by enoyl-CoA hydratase: ECHS1 (101537585); enoyl-CoA hydratase / 3-hydroxyacyl-CoA dehydrogenase / 3,2-trans-enoyl-CoA isomerase: EHHADH (101544136); enoyl-CoA hydratase / long-chain 3-hydroxyacyl-CoA dehydrogenase: HADHA (101542790).
(3) (S)-3-Hydroxyhexadecanoyl-CoA <=> 3-Oxopalmitoyl-CoA. (S)-3-Hydroxyhexadecanoyl-CoA + NAD+ <=> 3-Oxopalmitoyl-CoA + NADH + H+ (R04737, EC 1.1.1.211, 1.1.1.35). Catalysed by 3-hydroxyacyl-CoA dehydrogenase: HADH (101558883), 101559206; enoyl-CoA hydratase / 3-hydroxyacyl-CoA dehydrogenase / 3,2-trans-enoyl-CoA isomerase: EHHADH; enoyl-CoA hydratase / long-chain 3-hydroxyacyl-CoA dehydrogenase: HADHA.
(4) 3-Oxopalmitoyl-CoA <=> Tetradecanoyl-CoA + Acetyl-CoA. Tetradecanoyl-CoA + Acetyl-CoA <=> CoA + 3-Oxopalmitoyl-CoA (R03991, EC 2.3.1.16). Catalysed by acetyl-CoA acyltransferase 2: ACAA2 (101550180); acetyl-CoA acyltransferase: HADHB (101543065), 101556512; acetyl-CoA acyltransferase 1: ACAA1 (101544188).
(5) Tetradecanoyl-CoA => trans-Tetradec-2-enoyl-CoA. Tetradecanoyl-CoA + FAD <=> trans-Tetradec-2-enoyl-CoA + FADH2 (R03990, EC 1.3.3.6, 1.3.8.7, 1.3.8.8, 1.3.8.9). Catalysed by acyl-CoA oxidase: ACOX1, ACOX3; acyl-CoA dehydrogenase: ACADM; long-chain-acyl-CoA dehydrogenase: ACADL; very long chain acyl-CoA dehydrogenase: ACADVL.
(6) trans-Tetradec-2-enoyl-CoA <=> (S)-3-Hydroxytetradecanoyl-CoA. (S)-3-Hydroxytetradecanoyl-CoA <=> trans-Tetradec-2-enoyl-CoA + H2O (R04740, EC 4.2.1.17). Catalysed by enoyl-CoA hydratase: ECHS1; enoyl-CoA hydratase / 3-hydroxyacyl-CoA dehydrogenase / 3,2-trans-enoyl-CoA isomerase: EHHADH; enoyl-CoA hydratase / long-chain 3-hydroxyacyl-CoA dehydrogenase: HADHA.
(7) (S)-3-Hydroxytetradecanoyl-CoA <=> 3-Oxotetradecanoyl-CoA. (S)-3-Hydroxytetradecanoyl-CoA + NAD+ <=> 3-Oxotetradecanoyl-CoA + NADH (R04739, EC 1.1.1.211, 1.1.1.35). Catalysed by 3-hydroxyacyl-CoA dehydrogenase: HADH, 101559206; enoyl-CoA hydratase / 3-hydroxyacyl-CoA dehydrogenase / 3,2-trans-enoyl-CoA isomerase: EHHADH; enoyl-CoA hydratase / long-chain 3-hydroxyacyl-CoA dehydrogenase: HADHA.
(8) 3-Oxotetradecanoyl-CoA <=> Lauroyl-CoA + Acetyl-CoA. Lauroyl-CoA + Acetyl-CoA <=> CoA + 3-Oxotetradecanoyl-CoA (R03858, EC 2.3.1.16). Catalysed by acetyl-CoA acyltransferase 2: ACAA2; acetyl-CoA acyltransferase: HADHB, 101556512; acetyl-CoA acyltransferase 1: ACAA1.
(9) Lauroyl-CoA => 2-trans-Dodecenoyl-CoA. Lauroyl-CoA + FAD <=> 2-trans-Dodecenoyl-CoA + FADH2 (R03857, EC 1.3.3.6, 1.3.8.7, 1.3.8.8). Catalysed by acyl-CoA oxidase: ACOX1, ACOX3; acyl-CoA dehydrogenase: ACADM; long-chain-acyl-CoA dehydrogenase: ACADL.
(10) 2-trans-Dodecenoyl-CoA <=> (S)-3-Hydroxydodecanoyl-CoA. (S)-3-Hydroxydodecanoyl-CoA <=> 2-trans-Dodecenoyl-CoA + H2O (R04170, EC 4.2.1.17). Catalysed by enoyl-CoA hydratase: ECHS1; enoyl-CoA hydratase / 3-hydroxyacyl-CoA dehydrogenase / 3,2-trans-enoyl-CoA isomerase: EHHADH; enoyl-CoA hydratase / long-chain 3-hydroxyacyl-CoA dehydrogenase: HADHA.
(11) (S)-3-Hydroxydodecanoyl-CoA <=> 3-Oxododecanoyl-CoA. (S)-3-Hydroxydodecanoyl-CoA + NAD+ <=> 3-Oxododecanoyl-CoA + NADH + H+ (R04741, EC 1.1.1.211, 1.1.1.35). Catalysed by 3-hydroxyacyl-CoA dehydrogenase: HADH, 101559206; enoyl-CoA hydratase / 3-hydroxyacyl-CoA dehydrogenase / 3,2-trans-enoyl-CoA isomerase: EHHADH; enoyl-CoA hydratase / long-chain 3-hydroxyacyl-CoA dehydrogenase: HADHA.
(12) 3-Oxododecanoyl-CoA <=> Decanoyl-CoA + Acetyl-CoA. Decanoyl-CoA + Acetyl-CoA <=> CoA + 3-Oxododecanoyl-CoA (R04742, EC 2.3.1.16). Catalysed by acetyl-CoA acyltransferase 2: ACAA2; acetyl-CoA acyltransferase: HADHB, 101556512; acetyl-CoA acyltransferase 1: ACAA1.
(13) Decanoyl-CoA => trans-Dec-2-enoyl-CoA. Decanoyl-CoA + FAD <=> trans-Dec-2-enoyl-CoA + FADH2 (R04754, EC 1.3.3.6, 1.3.8.7, 1.3.8.8). Catalysed by acyl-CoA oxidase: ACOX1, ACOX3; acyl-CoA dehydrogenase: ACADM; long-chain-acyl-CoA dehydrogenase: ACADL.
(14) trans-Dec-2-enoyl-CoA <=> (S)-Hydroxydecanoyl-CoA. (S)-Hydroxydecanoyl-CoA <=> trans-Dec-2-enoyl-CoA + H2O (R04744, EC 4.2.1.17). Catalysed by enoyl-CoA hydratase: ECHS1; enoyl-CoA hydratase / 3-hydroxyacyl-CoA dehydrogenase / 3,2-trans-enoyl-CoA isomerase: EHHADH; enoyl-CoA hydratase / long-chain 3-hydroxyacyl-CoA dehydrogenase: HADHA.
(15) (S)-Hydroxydecanoyl-CoA <=> 3-Oxodecanoyl-CoA. (S)-Hydroxydecanoyl-CoA + NAD+ <=> 3-Oxodecanoyl-CoA + NADH + H+ (R04743, EC 1.1.1.211, 1.1.1.35). Catalysed by 3-hydroxyacyl-CoA dehydrogenase: HADH, 101559206; enoyl-CoA hydratase / 3-hydroxyacyl-CoA dehydrogenase / 3,2-trans-enoyl-CoA isomerase: EHHADH; enoyl-CoA hydratase / long-chain 3-hydroxyacyl-CoA dehydrogenase: HADHA.
(16) 3-Oxodecanoyl-CoA <=> Octanoyl-CoA + Acetyl-CoA. Octanoyl-CoA + Acetyl-CoA <=> CoA + 3-Oxodecanoyl-CoA (R03778, EC 2.3.1.16). Catalysed by acetyl-CoA acyltransferase 2: ACAA2; acetyl-CoA acyltransferase: HADHB, 101556512; acetyl-CoA acyltransferase 1: ACAA1.
(17) Octanoyl-CoA => trans-Oct-2-enoyl-CoA. Octanoyl-CoA + FAD <=> trans-Oct-2-enoyl-CoA + FADH2 (R03777, EC 1.3.3.6, 1.3.8.7, 1.3.8.8). Catalysed by acyl-CoA oxidase: ACOX1, ACOX3; acyl-CoA dehydrogenase: ACADM; long-chain-acyl-CoA dehydrogenase: ACADL.
(18) trans-Oct-2-enoyl-CoA <=> (S)-3-Hydroxyoctanoyl-CoA. (S)-3-Hydroxyoctanoyl-CoA <=> trans-Oct-2-enoyl-CoA + H2O (R04746, EC 4.2.1.17). Catalysed by enoyl-CoA hydratase: ECHS1; enoyl-CoA hydratase / 3-hydroxyacyl-CoA dehydrogenase / 3,2-trans-enoyl-CoA isomerase: EHHADH; enoyl-CoA hydratase / long-chain 3-hydroxyacyl-CoA dehydrogenase: HADHA.
(19) (S)-3-Hydroxyoctanoyl-CoA <=> 3-Oxooctanoyl-CoA. (S)-3-Hydroxyoctanoyl-CoA + NAD+ <=> 3-Oxooctanoyl-CoA + NADH + H+ (R04745, EC 1.1.1.211, 1.1.1.35). Catalysed by 3-hydroxyacyl-CoA dehydrogenase: HADH, 101559206; enoyl-CoA hydratase / 3-hydroxyacyl-CoA dehydrogenase / 3,2-trans-enoyl-CoA isomerase: EHHADH; enoyl-CoA hydratase / long-chain 3-hydroxyacyl-CoA dehydrogenase: HADHA.
(20) 3-Oxooctanoyl-CoA <=> Hexanoyl-CoA + Acetyl-CoA. Hexanoyl-CoA + Acetyl-CoA <=> CoA + 3-Oxooctanoyl-CoA (R04747, EC 2.3.1.16). Catalysed by acetyl-CoA acyltransferase 2: ACAA2; acetyl-CoA acyltransferase: HADHB, 101556512; acetyl-CoA acyltransferase 1: ACAA1.
(21) Hexanoyl-CoA => trans-Hex-2-enoyl-CoA. Hexanoyl-CoA + FAD <=> trans-Hex-2-enoyl-CoA + FADH2 (R04751, EC 1.3.3.6, 1.3.8.1, 1.3.8.5, 1.3.8.7, 1.3.8.8). Catalysed by acyl-CoA oxidase: ACOX1, ACOX3; butyryl-CoA dehydrogenase: ACADS (101542871); acyl-CoA dehydrogenase: ACADM; long-chain-acyl-CoA dehydrogenase: ACADL; short-chain 2-methylacyl-CoA dehydrogenase: ACADSB (101540063).
(22) trans-Hex-2-enoyl-CoA <=> (S)-Hydroxyhexanoyl-CoA. (S)-Hydroxyhexanoyl-CoA <=> trans-Hex-2-enoyl-CoA + H2O (R04749, EC 4.2.1.17). Catalysed by enoyl-CoA hydratase: ECHS1; enoyl-CoA hydratase / 3-hydroxyacyl-CoA dehydrogenase / 3,2-trans-enoyl-CoA isomerase: EHHADH; enoyl-CoA hydratase / long-chain 3-hydroxyacyl-CoA dehydrogenase: HADHA.
(23) (S)-Hydroxyhexanoyl-CoA <=> 3-Oxohexanoyl-CoA. (S)-Hydroxyhexanoyl-CoA + NAD+ <=> 3-Oxohexanoyl-CoA + NADH + H+ (R04748, EC 1.1.1.211, 1.1.1.35). Catalysed by 3-hydroxyacyl-CoA dehydrogenase: HADH, 101559206; enoyl-CoA hydratase / 3-hydroxyacyl-CoA dehydrogenase / 3,2-trans-enoyl-CoA isomerase: EHHADH; enoyl-CoA hydratase / long-chain 3-hydroxyacyl-CoA dehydrogenase: HADHA.
(24) 3-Oxohexanoyl-CoA <=> Butanoyl-CoA + Acetyl-CoA. Acetyl-CoA + Butanoyl-CoA <=> CoA + 3-Oxohexanoyl-CoA (R01177, EC 2.3.1.16, 2.3.1.9). Catalysed by acetyl-CoA C-acetyltransferase: ACAT2 (101537078), ACAT1 (101551141); acetyl-CoA acyltransferase 2: ACAA2; acetyl-CoA acyltransferase: HADHB, 101556512; acetyl-CoA acyltransferase 1: ACAA1.
(25) Butanoyl-CoA => Crotonoyl-CoA. Butanoyl-CoA + FAD <=> FADH2 + Crotonoyl-CoA (R01175, EC 1.3.3.6, 1.3.8.1, 1.3.8.7). Catalysed by acyl-CoA oxidase: ACOX1, ACOX3; butyryl-CoA dehydrogenase: ACADS; acyl-CoA dehydrogenase: ACADM; short-chain 2-methylacyl-CoA dehydrogenase: ACADSB.
(26) Crotonoyl-CoA <=> (S)-3-Hydroxybutanoyl-CoA. (S)-3-Hydroxybutanoyl-CoA <=> Crotonoyl-CoA + H2O (R03026, EC 4.2.1.17). Catalysed by enoyl-CoA hydratase: ECHS1; enoyl-CoA hydratase / 3-hydroxyacyl-CoA dehydrogenase / 3,2-trans-enoyl-CoA isomerase: EHHADH; enoyl-CoA hydratase / long-chain 3-hydroxyacyl-CoA dehydrogenase: HADHA.
(27) (S)-3-Hydroxybutanoyl-CoA <=> Acetoacetyl-CoA. (S)-3-Hydroxybutanoyl-CoA + NAD+ <=> Acetoacetyl-CoA + NADH + H+ (R01975, EC 1.1.1.35). Catalysed by 3-hydroxyacyl-CoA dehydrogenase: HADH, 101559206; enoyl-CoA hydratase / 3-hydroxyacyl-CoA dehydrogenase / 3,2-trans-enoyl-CoA isomerase: EHHADH.
(28) Acetoacetyl-CoA <=> Acetyl-CoA. 2 Acetyl-CoA <=> CoA + Acetoacetyl-CoA (R00238, EC 2.3.1.16, 2.3.1.9). Catalysed by acetyl-CoA C-acetyltransferase: ACAT2, ACAT1; acetyl-CoA acyltransferase 2: ACAA2; acetyl-CoA acyltransferase: HADHB, 101556512; acetyl-CoA acyltransferase 1: ACAA1.

[Further reactions]
- Hexadecanoic acid <=> Palmitoyl-CoA. ATP + Hexadecanoic acid + CoA <=> AMP + Palmitoyl-CoA + Diphosphate (R01280, EC 6.2.1.3). Catalysed by long-chain-fatty-acid---CoA ligase: ACSL1 (101538808), ACSL4 (101538883), ACSL5 (101546983), ACSL3 (101547983), ACSL6 (101552721); long-chain-fatty-acid---CoA ligase: ACSBG1 (101557826).
- L-Palmitoylcarnitine => Palmitoyl-CoA. Palmitoyl-CoA + L-Carnitine <=> CoA + L-Palmitoylcarnitine (R01923, EC 2.3.1.21). Catalysed by carnitine O-palmitoyltransferase 1, liver isoform: CPT1A (101556388); carnitine O-palmitoyltransferase 2: CPT2 (101539844); carnitine O-palmitoyltransferase 1, muscle isoform: CPT1B (101547962); carnitine O-palmitoyltransferase 1, brain isoform: CPT1C (101543436).
- Glutaryl-CoA => Crotonoyl-CoA. Glutaryl-CoA + FAD <=> FADH2 + Crotonoyl-CoA + CO2 (R02487, EC 1.3.8.6). Catalysed by glutaryl-CoA dehydrogenase: GCDH (101551246).
- cis,cis-3,6-Dodecadienoyl-CoA <=> trans,cis-Lauro-2,6-dienoyl-CoA (R04756, EC 5.3.3.8). Catalysed by enoyl-CoA hydratase / 3-hydroxyacyl-CoA dehydrogenase / 3,2-trans-enoyl-CoA isomerase: EHHADH; Delta3-Delta2-enoyl-CoA isomerase: ECI1 (101537899); Delta3-Delta2-enoyl-CoA isomerase: ECI2 (101556295).
- Primary alcohol <=> Aldehyde. Primary alcohol + NAD+ <=> Aldehyde + NADH + H+ (R00623, EC 1.1.1.1). Catalysed by S-(hydroxymethyl)glutathione dehydrogenase / alcohol dehydrogenase: 101545606; alcohol dehydrogenase 1/7: ADH1C (101554423), ADH7 (101554687).
- Aldehyde <=> Fatty acid. Aldehyde + NAD+ + H2O <=> Fatty acid + NADH + H+ (R00631, EC 1.2.1.3). Catalysed by aldehyde dehydrogenase (NAD+): ALDH1B1 (101536886), ALDH3A2 (101537428), ALDH16A1 (101544910), ALDH2 (101550165); aldehyde dehydrogenase family 9 member A1: ALDH9A1 (101548414); aldehyde dehydrogenase family 7 member A1: ALDH7A1 (101547156).
- Fatty acid => omega-Hydroxy fatty acid. Fatty acid + Oxygen + [Reduced NADPH---hemoprotein reductase] <=> omega-Hydroxy fatty acid + [Oxidized NADPH---hemoprotein reductase] + H2O (R01348, EC 1.14.14.80). Catalysed by long-chain fatty acid omega-monooxygenase: 101558612; long-chain fatty acid omega-monooxygenase: 101542897, 101543177, 101551078.

[Compounds on the reference map, across all species]
CoA; Acetyl-CoA; Aldehyde; Butanoyl-CoA; Palmitoyl-CoA; Fatty acid; Primary alcohol; Acyl-carrier protein; Hexadecanoic acid; Acetoacetyl-CoA; Reduced rubredoxin; Oxidized rubredoxin; Glutarate; Hexadecanal; Glutaryl-CoA; Long-chain fatty acid; 1-Hexadecanol; Crotonoyl-CoA; (S)-3-Hydroxybutanoyl-CoA; Alkane; Lauroyl-CoA; Octanoyl-CoA; Tetradecanoyl-CoA; L-Palmitoylcarnitine; 2-trans-Dodecenoyl-CoA; omega-Hydroxy fatty acid; (R)-3-Hydroxybutanoyl-CoA; alpha-Hydroxy fatty acid; (S)-3-Hydroxyhexadecanoyl-CoA; 3-Oxopalmitoyl-CoA; (S)-3-Hydroxytetradecanoyl-CoA; 3-Oxotetradecanoyl-CoA; (S)-3-Hydroxydodecanoyl-CoA; 3-Oxododecanoyl-CoA; (S)-Hydroxydecanoyl-CoA; 3-Oxodecanoyl-CoA; (S)-3-Hydroxyoctanoyl-CoA; 3-Oxooctanoyl-CoA; (S)-Hydroxyhexanoyl-CoA; 3-Oxohexanoyl-CoA; Hexanoyl-CoA; trans-Hex-2-enoyl-CoA; trans-Hexadec-2-enoyl-CoA; trans-Tetradec-2-enoyl-CoA; Decanoyl-CoA; trans-Dec-2-enoyl-CoA; trans-Oct-2-enoyl-CoA; trans,cis-Lauro-2,6-dienoyl-CoA; cis,cis-3,6-Dodecadienoyl-CoA; Long-chain acyl-[acyl-carrier protein]

This pathway is Fatty acid degradation - Sorex araneus (European shrew).
KEGG pathway sara00071
Class: Metabolism > Lipid metabolism

[Modules complete in this genome]
- beta-Oxidation, acyl-CoA synthesis (M00086)
- beta-Oxidation (M00087)

[Related pathways]
- Citrate cycle (TCA cycle); Fatty acid biosynthesis; Fatty acid elongation; Glycerolipid metabolism; Glyoxylate and dicarboxylate metabolism; Butanoate metabolism
